Organism: Rhodococcus gordoniae. Proteins placed by automatic annotation (unreviewed entries).

Sub-pathway: 7,8-dihydroneopterin triphosphate from GTP
Step 1 of 1: GTP cyclohydrolase I (EC 3.5.4.16). Genes: folE (NCTC13296_03324, A0A379M295)
  GTP + H2O = 7,8-dihydroneopterin 3'-triphosphate + formate + H(+) [RHEA:17473]

Pathway: 7,8-dihydroneopterin triphosphate biosynthesis (cofactor biosynthesis) in Rhodococcus gordoniae.
